One subsystem of 2770504.3 (emmamglass/ProbioticsAndWomensHealth), a genome-scale metabolic model of Gulosibacter hominis: 5 reactions and 5 genes.
The model file names no subsystems; reactions are grouped by the subsystem or pathway that their identifiers have in BiGG, VMH, KEGG or MetaCyc, so a group may be only a fragment of its pathway.
The model names genes by KEGG entries, such as lse:F1C12_08540. These are probably homologs, not this organism's own genes.

reaction | equation | compartment | EC | gene rule | PMID
ATP:propanoate adenyltransferase | Propionate + ATP => Propionyladenylate + PPi | cytosol | 6.2.1.1, 6.2.1.17 | lse:F1C12_08540 | -
Propionyladenylate:Coa Propionyltransferase | CoA + Propionyladenylate <=> AMP + H+ + Propionyl-CoA | cytosol | 6.2.1.1, 6.2.1.17 | lse:F1C12_08540 | -
2-Oxobutanoate formate lyase | CoA + 2-Oxobutyrate <=> Formate + Propionyl-CoA | cytosol | 2.3.1.-, 2.3.1.54 | dva:DAD186_05750 or asg:FB03_03550 | -
PTAALT-RXN | Phosphate + Propionyl-CoA <=> CoA + Propionyl phosphate | cytosol | 2.3.1.-, 2.3.1.222, 2.3.1.8 | mwa:E4K62_13610 | -
ATP:propanoate phosphotransferase | ATP + Propionate <=> Propionyl phosphate + ADP | cytosol | 2.7.2.1, 2.7.2.15 | rry:C1O28_09880 | -

Subsystem: Propanoate metabolism